Regulon: SapurV1A.0095s0240 targets (part 5 of 5)
Species: Salix purpurea
Database: PlantRegMap
Method: promoter scan with the factor's binding motif, no further support

Genes with the motif in their promoter, continued:
SapurV1A.3115s0010 SapurV1A.0136s0010 SapurV1A.0042s0170 SapurV1A.0599s0040 SapurV1A.3478s0020 SapurV1A.0858s0020 SapurV1A.0223s0030 SapurV1A.0066s0540 SapurV1A.0024s0180 SapurV1A.0130s0430 SapurV1A.1054s0020 SapurV1A.0467s0090 SapurV1A.0351s0210 SapurV1A.0007s1160 SapurV1A.0021s0620 SapurV1A.0014s0360 SapurV1A.1927s0020 SapurV1A.0983s0070 SapurV1A.2744s0010 SapurV1A.0720s0190 SapurV1A.1337s0040 SapurV1A.4238s0010 SapurV1A.0016s0770 SapurV1A.0021s0200 SapurV1A.0145s0270
SapurV1A.2606s0020 SapurV1A.3057s0010 SapurV1A.1287s0060 SapurV1A.1079s0100 SapurV1A.0287s0030 SapurV1A.0888s0160 SapurV1A.1156s0010 SapurV1A.1739s0020 SapurV1A.0693s0070 SapurV1A.0327s0110 SapurV1A.0310s0090 SapurV1A.4221s0020 SapurV1A.1313s0030 SapurV1A.0064s0220 SapurV1A.0754s0190 SapurV1A.0539s0160 SapurV1A.1237s0060 SapurV1A.1710s0080 SapurV1A.0143s0160 SapurV1A.1301s0130 SapurV1A.0051s0510 SapurV1A.1939s0020 SapurV1A.0004s0710 SapurV1A.0602s0010 SapurV1A.0580s0190
SapurV1A.0458s0220 SapurV1A.0970s0110 SapurV1A.3457s0010 SapurV1A.0001s1910 SapurV1A.3626s0010 SapurV1A.1751s0040 SapurV1A.0055s0300 SapurV1A.3197s0010 SapurV1A.0011s0600 SapurV1A.1496s0120 SapurV1A.2218s0020 SapurV1A.2394s0010 SapurV1A.0074s0050 SapurV1A.1232s0010 SapurV1A.1018s0080 SapurV1A.0042s0720 SapurV1A.0136s0120 SapurV1A.0202s0360 SapurV1A.2742s0030 SapurV1A.0047s0470 SapurV1A.3541s0020 SapurV1A.0018s0340 SapurV1A.0330s0270 SapurV1A.0389s0090 SapurV1A.0207s0180
SapurV1A.0089s0510 SapurV1A.0684s0030 SapurV1A.0195s0080 SapurV1A.0016s0630 SapurV1A.0069s0250 SapurV1A.1937s0020 SapurV1A.0458s0300 SapurV1A.0504s0070 SapurV1A.0256s0100 SapurV1A.0232s0070 SapurV1A.0534s0210 SapurV1A.4229s0010 SapurV1A.0018s0630 SapurV1A.0661s0050 SapurV1A.0026s0340 SapurV1A.0036s0140 SapurV1A.5402s0010 SapurV1A.0443s0040 SapurV1A.0360s0210 SapurV1A.0051s0180 SapurV1A.0033s0300 SapurV1A.0140s0130 SapurV1A.0004s1020 SapurV1A.0679s0010 SapurV1A.1544s0050
SapurV1A.0834s0170 SapurV1A.0391s0210 SapurV1A.1460s0060 SapurV1A.0014s0200 SapurV1A.0024s0190 SapurV1A.1544s0030 SapurV1A.0354s0290 SapurV1A.0668s0170 SapurV1A.0704s0110 SapurV1A.2300s0030 SapurV1A.0729s0010 SapurV1A.0218s0180 SapurV1A.0886s0050 SapurV1A.0172s0250 SapurV1A.1072s0090 SapurV1A.1337s0060 SapurV1A.1939s0050 SapurV1A.1486s0020 SapurV1A.0010s0520 SapurV1A.6276s0010 SapurV1A.0976s0110 SapurV1A.0176s0270 SapurV1A.0690s0200 SapurV1A.4340s0010 SapurV1A.0004s0860
SapurV1A.0345s0260 SapurV1A.0435s0020 SapurV1A.0746s0010 SapurV1A.0331s0080 SapurV1A.0033s0170 SapurV1A.0533s0280 SapurV1A.1447s0010 SapurV1A.0055s0230 SapurV1A.0029s0420 SapurV1A.0001s2620 SapurV1A.0013s1050 SapurV1A.1774s0030 SapurV1A.0013s1100 SapurV1A.0018s0390 SapurV1A.0153s0610 SapurV1A.0017s0490 SapurV1A.0045s0420 SapurV1A.0058s0600 SapurV1A.1487s0010 SapurV1A.1212s0140 SapurV1A.0845s0120 SapurV1A.0570s0010 SapurV1A.0171s0130 SapurV1A.2374s0030 SapurV1A.0067s0590
SapurV1A.0286s0110 SapurV1A.0968s0050 SapurV1A.0015s0760 SapurV1A.2218s0010 SapurV1A.1531s0060 SapurV1A.0123s0280 SapurV1A.1159s0010 SapurV1A.0093s0630 SapurV1A.0621s0060 SapurV1A.0361s0060 SapurV1A.0770s0050 SapurV1A.0339s0150 SapurV1A.1085s0010 SapurV1A.0591s0020 SapurV1A.1150s0060 SapurV1A.0655s0020 SapurV1A.1233s0060 SapurV1A.0226s0150 SapurV1A.0577s0270 SapurV1A.0879s0060 SapurV1A.0566s0060 SapurV1A.1145s0070 SapurV1A.0374s0080 SapurV1A.0082s0050 SapurV1A.0263s0240
SapurV1A.0072s0410 SapurV1A.0439s0010 SapurV1A.0187s0210 SapurV1A.3117s0010 SapurV1A.0003s0790 SapurV1A.1204s0060 SapurV1A.0834s0120 SapurV1A.0086s0530 SapurV1A.0710s0150 SapurV1A.0146s0210 SapurV1A.0536s0040 SapurV1A.0444s0130 SapurV1A.1426s0030 SapurV1A.0131s0010 SapurV1A.0413s0130 SapurV1A.0529s0030 SapurV1A.0038s0270 SapurV1A.3627s0010 SapurV1A.0583s0090 SapurV1A.0032s0460 SapurV1A.1980s0040 SapurV1A.0666s0080 SapurV1A.1704s0040 SapurV1A.0227s0100 SapurV1A.1798s0040
SapurV1A.0834s0140 SapurV1A.4189s0010 SapurV1A.0661s0010 SapurV1A.3373s0020 SapurV1A.0449s0060 SapurV1A.1466s0010 SapurV1A.0274s0060 SapurV1A.0025s0640 SapurV1A.1185s0120 SapurV1A.0004s0250 SapurV1A.2057s0010 SapurV1A.0060s0440 SapurV1A.0451s0060 SapurV1A.1249s0130 SapurV1A.0233s0080 SapurV1A.2217s0040 SapurV1A.0635s0160 SapurV1A.0599s0110 SapurV1A.0884s0020 SapurV1A.0120s0430 SapurV1A.0239s0100 SapurV1A.0103s0260 SapurV1A.0056s0710 SapurV1A.0059s0720 SapurV1A.0008s0220
SapurV1A.0506s0060 SapurV1A.0006s1040 SapurV1A.0019s0020 SapurV1A.0595s0080 SapurV1A.0680s0060 SapurV1A.0345s0100 SapurV1A.0273s0170 SapurV1A.0148s0040 SapurV1A.5881s0010 SapurV1A.0008s0450 SapurV1A.0072s0440 SapurV1A.0294s0270 SapurV1A.0061s0710 SapurV1A.1111s0080 SapurV1A.0237s0320 SapurV1A.0070s0400 SapurV1A.0042s0740 SapurV1A.0954s0090 SapurV1A.0095s0620 SapurV1A.0129s0120 SapurV1A.1342s0090 SapurV1A.0398s0120 SapurV1A.0841s0040 SapurV1A.0337s0110 SapurV1A.0085s0300
SapurV1A.3037s0020 SapurV1A.0063s0260 SapurV1A.0036s0660 SapurV1A.0289s0110 SapurV1A.0002s0860 SapurV1A.1122s0040 SapurV1A.5035s0010 SapurV1A.1340s0010 SapurV1A.7510s0010 SapurV1A.0107s0260 SapurV1A.0203s0160 SapurV1A.0248s0120 SapurV1A.0963s0080 SapurV1A.0826s0120 SapurV1A.0212s0100 SapurV1A.0714s0050 SapurV1A.0331s0170 SapurV1A.0574s0190 SapurV1A.1928s0010 SapurV1A.1837s0040 SapurV1A.0496s0040 SapurV1A.1868s0020 SapurV1A.0579s0110 SapurV1A.0475s0040 SapurV1A.1381s0010
SapurV1A.0404s0160 SapurV1A.0543s0090 SapurV1A.0598s0030 SapurV1A.1911s0010 SapurV1A.0843s0140 SapurV1A.0229s0280 SapurV1A.0591s0100 SapurV1A.0582s0100 SapurV1A.0219s0440 SapurV1A.0196s0230 SapurV1A.1032s0040 SapurV1A.0655s0180 SapurV1A.0230s0030 SapurV1A.0065s0460 SapurV1A.0907s0050 SapurV1A.0033s0490 SapurV1A.1156s0020 SapurV1A.4096s0010 SapurV1A.0597s0050 SapurV1A.0022s0240 SapurV1A.0202s0440 SapurV1A.0262s0330 SapurV1A.0429s0210 SapurV1A.0061s0300 SapurV1A.1118s0140
SapurV1A.0197s0080 SapurV1A.0586s0170 SapurV1A.0081s0040 SapurV1A.0339s0110 SapurV1A.0894s0100 SapurV1A.2376s0030 SapurV1A.0442s0310 SapurV1A.1689s0010 SapurV1A.4372s0020 SapurV1A.0783s0010 SapurV1A.0459s0110 SapurV1A.2390s0030 SapurV1A.6053s0010 SapurV1A.0924s0170 SapurV1A.0079s0450 SapurV1A.0253s0040 SapurV1A.0119s0240 SapurV1A.3383s0010 SapurV1A.0133s0290 SapurV1A.0241s0250 SapurV1A.0007s0930 SapurV1A.1521s0050 SapurV1A.0425s0290 SapurV1A.0016s0230 SapurV1A.1202s0150
SapurV1A.2877s0010 SapurV1A.0646s0010 SapurV1A.1128s0020 SapurV1A.0429s0190 SapurV1A.0781s0030 SapurV1A.0027s0520 SapurV1A.0194s0230 SapurV1A.0151s0140 SapurV1A.0117s0160 SapurV1A.0225s0200 SapurV1A.0187s0200 SapurV1A.0034s0070 SapurV1A.1487s0030 SapurV1A.0001s0820 SapurV1A.0256s0070 SapurV1A.0712s0090 SapurV1A.0776s0090 SapurV1A.0009s0820 SapurV1A.1146s0030 SapurV1A.0796s0150 SapurV1A.0559s0300 SapurV1A.0009s0410 SapurV1A.1170s0030 SapurV1A.0518s0200 SapurV1A.0434s0050
SapurV1A.0787s0170 SapurV1A.0976s0150 SapurV1A.0190s0060 SapurV1A.0105s0060 SapurV1A.1507s0020 SapurV1A.0001s1480 SapurV1A.0612s0180 SapurV1A.0055s0170 SapurV1A.0621s0090 SapurV1A.0151s0110 SapurV1A.0155s0250 SapurV1A.0050s0640 SapurV1A.0363s0080 SapurV1A.0001s0700 SapurV1A.0153s0430 SapurV1A.0222s0130 SapurV1A.0519s0100 SapurV1A.0326s0200 SapurV1A.0962s0120 SapurV1A.0041s0230 SapurV1A.0331s0120 SapurV1A.0391s0220 SapurV1A.1044s0160 SapurV1A.0504s0120 SapurV1A.0465s0180
SapurV1A.3994s0020 SapurV1A.0618s0050 SapurV1A.0963s0060 SapurV1A.0069s0360 SapurV1A.0222s0180 SapurV1A.0276s0030 SapurV1A.0083s0330 SapurV1A.0085s0350 SapurV1A.0201s0100 SapurV1A.1979s0020 SapurV1A.0049s0320 SapurV1A.0008s0430 SapurV1A.0167s0080 SapurV1A.0008s0010 SapurV1A.1163s0030 SapurV1A.0669s0100 SapurV1A.1169s0030 SapurV1A.1837s0020 SapurV1A.2471s0020 SapurV1A.0150s0090 SapurV1A.0755s0040 SapurV1A.0031s0320 SapurV1A.2504s0010 SapurV1A.0002s0530 SapurV1A.0570s0130
SapurV1A.0013s1080 SapurV1A.0139s0220 SapurV1A.0130s0450 SapurV1A.0062s0260 SapurV1A.0044s0510 SapurV1A.1016s0030 SapurV1A.6583s0010 SapurV1A.0647s0030 SapurV1A.1334s0070 SapurV1A.0154s0020 SapurV1A.1292s0010 SapurV1A.0174s0150 SapurV1A.0583s0100 SapurV1A.0089s0330 SapurV1A.1692s0010 SapurV1A.0494s0160 SapurV1A.0220s0380 SapurV1A.0135s0260 SapurV1A.0853s0030 SapurV1A.0208s0270 SapurV1A.0772s0140 SapurV1A.0741s0090 SapurV1A.0158s0310 SapurV1A.0079s0230 SapurV1A.0170s0120
SapurV1A.0237s0450 SapurV1A.0759s0140 SapurV1A.0018s0280 SapurV1A.0945s0010 SapurV1A.0047s0070 SapurV1A.1624s0010 SapurV1A.0319s0020 SapurV1A.1363s0030 SapurV1A.0395s0030 SapurV1A.0450s0220 SapurV1A.0035s0530 SapurV1A.0675s0140 SapurV1A.1131s0050 SapurV1A.0387s0100 SapurV1A.0324s0020 SapurV1A.0071s0150 SapurV1A.0021s0340 SapurV1A.0001s0480 SapurV1A.0065s0610 SapurV1A.0436s0090 SapurV1A.0401s0190 SapurV1A.1890s0020 SapurV1A.0039s0020 SapurV1A.0775s0180 SapurV1A.0776s0120
SapurV1A.0704s0050 SapurV1A.0281s0180 SapurV1A.0878s0020 SapurV1A.0354s0320 SapurV1A.0085s0020 SapurV1A.0941s0010 SapurV1A.0095s0040 SapurV1A.0761s0010 SapurV1A.0016s0010 SapurV1A.0070s0550 SapurV1A.0708s0010 SapurV1A.0911s0080 SapurV1A.0036s0720 SapurV1A.0001s2880 SapurV1A.0566s0190 SapurV1A.0036s1250 SapurV1A.1425s0020 SapurV1A.0703s0060 SapurV1A.0215s0290 SapurV1A.0085s0060 SapurV1A.0260s0110 SapurV1A.3355s0020 SapurV1A.1719s0030 SapurV1A.0534s0230 SapurV1A.0043s0460
SapurV1A.0038s0910 SapurV1A.0149s0530 SapurV1A.0406s0060 SapurV1A.0105s0300 SapurV1A.0059s0620 SapurV1A.1825s0020 SapurV1A.0116s0260 SapurV1A.1581s0070 SapurV1A.0224s0080 SapurV1A.0315s0070 SapurV1A.0530s0020 SapurV1A.1338s0030 SapurV1A.1370s0020 SapurV1A.0321s0160 SapurV1A.0920s0070 SapurV1A.0433s0010 SapurV1A.6523s0010 SapurV1A.1637s0040 SapurV1A.2264s0030 SapurV1A.1001s0030 SapurV1A.0085s0050 SapurV1A.0015s0030 SapurV1A.0024s0210 SapurV1A.0139s0190 SapurV1A.1034s0020
SapurV1A.1209s0030 SapurV1A.1064s0100 SapurV1A.0486s0220 SapurV1A.0044s0560 SapurV1A.0184s0270 SapurV1A.0280s0220 SapurV1A.0059s0460 SapurV1A.0120s0290 SapurV1A.2250s0030 SapurV1A.1248s0020 SapurV1A.0441s0330 SapurV1A.0090s0830 SapurV1A.2778s0050 SapurV1A.0321s0200 SapurV1A.0166s0390 SapurV1A.0084s0140 SapurV1A.1104s0050 SapurV1A.0580s0180 SapurV1A.0742s0090 SapurV1A.0116s0080 SapurV1A.3824s0020 SapurV1A.0527s0160 SapurV1A.0094s0440 SapurV1A.0260s0320 SapurV1A.0788s0030
SapurV1A.0279s0260 SapurV1A.0256s0220 SapurV1A.0909s0100 SapurV1A.0453s0020 SapurV1A.0128s0430 SapurV1A.0233s0310 SapurV1A.0888s0140 SapurV1A.1500s0010 SapurV1A.1290s0100 SapurV1A.0271s0090 SapurV1A.0122s0430 SapurV1A.0047s0130 SapurV1A.0253s0230 SapurV1A.0002s1120 SapurV1A.4568s0010 SapurV1A.0316s0050 SapurV1A.0484s0200 SapurV1A.0208s0340 SapurV1A.0766s0160 SapurV1A.0206s0270 SapurV1A.0415s0150 SapurV1A.0070s0160 SapurV1A.0398s0170 SapurV1A.2641s0020 SapurV1A.0044s0010
SapurV1A.4861s0020 SapurV1A.0770s0060 SapurV1A.0108s0090 SapurV1A.0432s0220 SapurV1A.0016s0560 SapurV1A.0306s0050 SapurV1A.1547s0010 SapurV1A.0030s0240 SapurV1A.2265s0010 SapurV1A.1029s0060 SapurV1A.2957s0010 SapurV1A.0971s0180 SapurV1A.1374s0070 SapurV1A.4947s0020 SapurV1A.0267s0320 SapurV1A.0920s0210 SapurV1A.0096s0230 SapurV1A.1165s0110 SapurV1A.4602s0010 SapurV1A.0405s0020 SapurV1A.0192s0360 SapurV1A.0401s0180 SapurV1A.0018s0130 SapurV1A.0773s0020 SapurV1A.0080s0400
SapurV1A.1277s0010 SapurV1A.0024s0740 SapurV1A.0031s0020 SapurV1A.3077s0010 SapurV1A.0709s0160 SapurV1A.0650s0070 SapurV1A.0325s0100 SapurV1A.0493s0070 SapurV1A.5615s0010 SapurV1A.0492s0040 SapurV1A.1442s0030 SapurV1A.0809s0010 SapurV1A.5271s0020 SapurV1A.0359s0180 SapurV1A.0162s0290 SapurV1A.1086s0090 SapurV1A.0569s0080 SapurV1A.0088s0280 SapurV1A.0045s0650 SapurV1A.0140s0290 SapurV1A.0237s0430 SapurV1A.0077s0130 SapurV1A.0206s0200 SapurV1A.0558s0120 SapurV1A.0545s0020
SapurV1A.1446s0030 SapurV1A.1225s0110 SapurV1A.0208s0060 SapurV1A.0866s0040 SapurV1A.0286s0060 SapurV1A.0274s0050 SapurV1A.0799s0010 SapurV1A.0468s0120 SapurV1A.0042s0180 SapurV1A.0636s0060 SapurV1A.0222s0070 SapurV1A.0133s0340 SapurV1A.0592s0110 SapurV1A.1046s0020 SapurV1A.0129s0240 SapurV1A.1216s0080 SapurV1A.0958s0190 SapurV1A.0366s0090 SapurV1A.0089s0120 SapurV1A.0239s0090 SapurV1A.0298s0310 SapurV1A.0153s0590 SapurV1A.1811s0010 SapurV1A.0447s0200 SapurV1A.0392s0180
SapurV1A.0791s0020 SapurV1A.0009s1000 SapurV1A.0090s0450 SapurV1A.0236s0480 SapurV1A.0084s0480 SapurV1A.0858s0010 SapurV1A.4950s0010 SapurV1A.0151s0270 SapurV1A.1279s0020 SapurV1A.0082s0170 SapurV1A.0496s0080 SapurV1A.0063s0060 SapurV1A.0236s0370 SapurV1A.0002s0540 SapurV1A.4238s0030 SapurV1A.0098s0270 SapurV1A.1504s0030 SapurV1A.0083s0180 SapurV1A.0068s0800 SapurV1A.0054s0090 SapurV1A.0465s0190 SapurV1A.0016s0550 SapurV1A.0379s0310 SapurV1A.0011s0340 SapurV1A.1578s0040
SapurV1A.0135s0220 SapurV1A.1439s0030 SapurV1A.0589s0170 SapurV1A.0735s0190 SapurV1A.0606s0120 SapurV1A.0124s0460 SapurV1A.0004s1280 SapurV1A.1383s0100 SapurV1A.0055s0420 SapurV1A.1710s0050 SapurV1A.0595s0040 SapurV1A.0559s0370 SapurV1A.0542s0160 SapurV1A.6236s0010 SapurV1A.1303s0040 SapurV1A.0140s0390 SapurV1A.5426s0020 SapurV1A.0001s0730 SapurV1A.0119s0050 SapurV1A.0118s0070 SapurV1A.0752s0010 SapurV1A.1598s0010 SapurV1A.0154s0310 SapurV1A.0334s0020 SapurV1A.0519s0090
SapurV1A.0133s0080 SapurV1A.0129s0440 SapurV1A.1338s0020 SapurV1A.0451s0270 SapurV1A.1428s0050 SapurV1A.0255s0110 SapurV1A.0239s0150 SapurV1A.0072s0620 SapurV1A.3550s0010 SapurV1A.0015s0270 SapurV1A.0880s0090 SapurV1A.0055s0210 SapurV1A.5315s0010 SapurV1A.0016s0540 SapurV1A.0270s0020 SapurV1A.0053s0380 SapurV1A.0759s0130 SapurV1A.0499s0020 SapurV1A.0267s0230 SapurV1A.2286s0050 SapurV1A.1131s0020 SapurV1A.0878s0130 SapurV1A.2368s0040 SapurV1A.0365s0070 SapurV1A.0005s0610
SapurV1A.0115s0150 SapurV1A.0444s0140 SapurV1A.0013s1060 SapurV1A.0494s0070 SapurV1A.0759s0100 SapurV1A.2919s0040 SapurV1A.0797s0110 SapurV1A.0432s0230 SapurV1A.0834s0100 SapurV1A.0203s0050 SapurV1A.0401s0090 SapurV1A.0133s0440 SapurV1A.1756s0040 SapurV1A.0501s0130 SapurV1A.1941s0020 SapurV1A.0155s0210 SapurV1A.1836s0060 SapurV1A.2745s0010 SapurV1A.0048s0580 SapurV1A.0807s0090 SapurV1A.0098s0320 SapurV1A.0009s1400 SapurV1A.0126s0100 SapurV1A.0856s0060 SapurV1A.0220s0050
SapurV1A.0296s0200 SapurV1A.0264s0390 SapurV1A.2028s0030 SapurV1A.0015s0820 SapurV1A.0214s0140 SapurV1A.0143s0270 SapurV1A.0307s0180 SapurV1A.0069s0180 SapurV1A.0036s0500 SapurV1A.1269s0020 SapurV1A.0038s0080 SapurV1A.0041s0870 SapurV1A.0584s0050 SapurV1A.0019s0380 SapurV1A.0095s0660 SapurV1A.0164s0170 SapurV1A.1188s0060 SapurV1A.3168s0020 SapurV1A.0805s0010 SapurV1A.0484s0020 SapurV1A.3376s0010 SapurV1A.3806s0010 SapurV1A.0037s0390 SapurV1A.1901s0010 SapurV1A.0428s0140
SapurV1A.1062s0010 SapurV1A.0189s0060 SapurV1A.0151s0070 SapurV1A.0063s0560 SapurV1A.0025s0410 SapurV1A.0219s0180 SapurV1A.2253s0020 SapurV1A.0500s0190 SapurV1A.0597s0060 SapurV1A.0897s0010 SapurV1A.0932s0040 SapurV1A.0695s0040 SapurV1A.0682s0090 SapurV1A.0008s0560 SapurV1A.0270s0140 SapurV1A.0639s0010 SapurV1A.0506s0020 SapurV1A.0431s0130 SapurV1A.0978s0010 SapurV1A.0171s0080 SapurV1A.0053s0710 SapurV1A.0032s0260 SapurV1A.2090s0010 SapurV1A.0142s0300 SapurV1A.0478s0150
SapurV1A.2484s0010 SapurV1A.2016s0010 SapurV1A.0314s0290 SapurV1A.0070s0120 SapurV1A.0876s0030 SapurV1A.0055s0400 SapurV1A.0823s0160 SapurV1A.0673s0210 SapurV1A.1785s0040 SapurV1A.0246s0050 SapurV1A.0357s0130 SapurV1A.3450s0010 SapurV1A.0084s0220 SapurV1A.1171s0050 SapurV1A.0273s0230 SapurV1A.0262s0270 SapurV1A.0441s0080 SapurV1A.1118s0120 SapurV1A.2659s0010 SapurV1A.0614s0100 SapurV1A.1912s0010 SapurV1A.0127s0050 SapurV1A.0220s0220 SapurV1A.0283s0310 SapurV1A.0322s0100
SapurV1A.0261s0050 SapurV1A.0010s1090 SapurV1A.0386s0080 SapurV1A.0009s0320 SapurV1A.0152s0280 SapurV1A.0250s0120 SapurV1A.0141s0170 SapurV1A.0093s0040 SapurV1A.0081s0620 SapurV1A.0742s0130 SapurV1A.0671s0090 SapurV1A.0228s0180 SapurV1A.0689s0090 SapurV1A.0554s0320 SapurV1A.3371s0020 SapurV1A.0193s0060 SapurV1A.0075s0010 SapurV1A.1071s0030 SapurV1A.0588s0160 SapurV1A.0373s0090 SapurV1A.0066s0400 SapurV1A.0235s0040 SapurV1A.1326s0060 SapurV1A.0003s0120 SapurV1A.4143s0010
SapurV1A.1485s0070 SapurV1A.0975s0040 SapurV1A.0245s0050 SapurV1A.4291s0010 SapurV1A.0736s0100 SapurV1A.0034s0110 SapurV1A.0035s0280 SapurV1A.0177s0080 SapurV1A.0097s0030 SapurV1A.0206s0240 SapurV1A.0297s0140 SapurV1A.0095s0230 SapurV1A.0038s0510 SapurV1A.0010s1160 SapurV1A.0200s0060 SapurV1A.0802s0110 SapurV1A.2421s0050 SapurV1A.0903s0010 SapurV1A.0196s0190 SapurV1A.0822s0090 SapurV1A.0233s0200 SapurV1A.0587s0020 SapurV1A.0071s0170 SapurV1A.0648s0080 SapurV1A.0224s0100
SapurV1A.0216s0350 SapurV1A.0175s0010 SapurV1A.0058s0050 SapurV1A.0049s0240 SapurV1A.0770s0170 SapurV1A.1078s0020 SapurV1A.0958s0180 SapurV1A.3352s0030 SapurV1A.0130s0010 SapurV1A.0014s0440 SapurV1A.3270s0010 SapurV1A.0354s0300 SapurV1A.0142s0460 SapurV1A.0271s0070 SapurV1A.2716s0020 SapurV1A.0314s0310 SapurV1A.0381s0050 SapurV1A.0310s0120 SapurV1A.0002s0770 SapurV1A.0333s0070 SapurV1A.1464s0100 SapurV1A.2320s0030 SapurV1A.0223s0390 SapurV1A.0399s0120 SapurV1A.0128s0070
SapurV1A.0088s0610 SapurV1A.0353s0030 SapurV1A.0635s0140 SapurV1A.0845s0130 SapurV1A.1499s0010 SapurV1A.0278s0170 SapurV1A.0947s0070 SapurV1A.0707s0110 SapurV1A.0124s0220 SapurV1A.0025s0780 SapurV1A.4146s0010 SapurV1A.0004s0390 SapurV1A.0259s0100 SapurV1A.0385s0140 SapurV1A.0264s0340 SapurV1A.0127s0220 SapurV1A.0059s0240 SapurV1A.0487s0020 SapurV1A.0241s0080 SapurV1A.0070s0180 SapurV1A.2659s0020 SapurV1A.0162s0310 SapurV1A.0239s0350 SapurV1A.0027s0610 SapurV1A.0781s0040
SapurV1A.1307s0020 SapurV1A.0035s0490 SapurV1A.0059s0210 SapurV1A.0337s0080 SapurV1A.1845s0010 SapurV1A.0122s0400 SapurV1A.0288s0060 SapurV1A.0579s0050 SapurV1A.1255s0110 SapurV1A.1225s0050 SapurV1A.0137s0310 SapurV1A.0554s0250 SapurV1A.2199s0040 SapurV1A.0963s0130 SapurV1A.0233s0100 SapurV1A.1383s0030 SapurV1A.0002s0890 SapurV1A.0007s0530 SapurV1A.0437s0090 SapurV1A.0535s0030 SapurV1A.0176s0480 SapurV1A.0635s0040 SapurV1A.0020s0040 SapurV1A.1719s0020 SapurV1A.2364s0020
SapurV1A.0910s0280 SapurV1A.1252s0020 SapurV1A.0023s0970 SapurV1A.1886s0030 SapurV1A.1472s0070 SapurV1A.0083s0210 SapurV1A.0223s0230 SapurV1A.0058s0210 SapurV1A.0822s0120 SapurV1A.0162s0130 SapurV1A.0511s0070 SapurV1A.0014s0820 SapurV1A.0777s0100 SapurV1A.0589s0090 SapurV1A.0387s0040 SapurV1A.0041s0070 SapurV1A.0317s0320 SapurV1A.0499s0050 SapurV1A.2642s0010 SapurV1A.1060s0100 SapurV1A.0545s0140 SapurV1A.0578s0140 SapurV1A.0439s0270 SapurV1A.0150s0140 SapurV1A.0559s0030
SapurV1A.0417s0200 SapurV1A.0291s0150 SapurV1A.0651s0130 SapurV1A.0028s0690 SapurV1A.0006s0030 SapurV1A.0949s0140 SapurV1A.0129s0400 SapurV1A.0510s0050 SapurV1A.1262s0020 SapurV1A.0012s0460 SapurV1A.1043s0060 SapurV1A.0095s0470 SapurV1A.2022s0030 SapurV1A.0089s0320 SapurV1A.1785s0020 SapurV1A.2772s0010 SapurV1A.0348s0340 SapurV1A.0119s0410 SapurV1A.0076s0190 SapurV1A.0053s0300 SapurV1A.0870s0210 SapurV1A.0480s0170 SapurV1A.0110s0300 SapurV1A.0454s0050 SapurV1A.0306s0140
SapurV1A.0167s0120 SapurV1A.0011s0390 SapurV1A.0215s0380 SapurV1A.0260s0060 SapurV1A.0186s0480 SapurV1A.0215s0010 SapurV1A.0917s0070 SapurV1A.0016s0280 SapurV1A.0484s0240 SapurV1A.1470s0030 SapurV1A.0329s0090 SapurV1A.0027s0820 SapurV1A.0038s0210 SapurV1A.0006s0920 SapurV1A.4748s0010 SapurV1A.0796s0100 SapurV1A.2014s0020 SapurV1A.0176s0320 SapurV1A.0169s0260 SapurV1A.0104s0040 SapurV1A.2925s0010 SapurV1A.0449s0090 SapurV1A.0438s0160 SapurV1A.0192s0330 SapurV1A.0213s0270
SapurV1A.0112s0020 SapurV1A.0436s0120 SapurV1A.0485s0120 SapurV1A.0002s0360 SapurV1A.2833s0030 SapurV1A.0269s0300 SapurV1A.0142s0420 SapurV1A.1136s0040 SapurV1A.0141s0160 SapurV1A.0333s0240 SapurV1A.0359s0250 SapurV1A.2242s0010 SapurV1A.0569s0070 SapurV1A.0142s0190 SapurV1A.2873s0020 SapurV1A.1418s0060 SapurV1A.1191s0010 SapurV1A.0190s0050 SapurV1A.2195s0020 SapurV1A.0063s0540 SapurV1A.1002s0060 SapurV1A.0016s1080 SapurV1A.3357s0010 SapurV1A.2851s0020 SapurV1A.0631s0100
SapurV1A.0359s0330 SapurV1A.0786s0010 SapurV1A.0213s0100 SapurV1A.0312s0050 SapurV1A.1070s0020 SapurV1A.1534s0040 SapurV1A.0294s0280 SapurV1A.0055s0160 SapurV1A.0587s0160 SapurV1A.0662s0030 SapurV1A.0104s0390 SapurV1A.0449s0070 SapurV1A.0492s0030 SapurV1A.0950s0010 SapurV1A.2308s0060 SapurV1A.1255s0100 SapurV1A.0065s0620 SapurV1A.0229s0220 SapurV1A.1083s0030 SapurV1A.0818s0020 SapurV1A.0140s0200 SapurV1A.0022s0170 SapurV1A.4393s0010 SapurV1A.0298s0220 SapurV1A.0114s0240
SapurV1A.0076s0120 SapurV1A.1468s0020 SapurV1A.1232s0040 SapurV1A.0440s0040 SapurV1A.0051s0350 SapurV1A.0071s0620 SapurV1A.0033s0430 SapurV1A.0363s0110 SapurV1A.0102s0470 SapurV1A.0001s0540 SapurV1A.0219s0310 SapurV1A.5218s0010 SapurV1A.0298s0060 SapurV1A.0277s0200 SapurV1A.0370s0160 SapurV1A.0781s0010 SapurV1A.2512s0030 SapurV1A.0021s0770 SapurV1A.0618s0160 SapurV1A.0580s0210 SapurV1A.1965s0010 SapurV1A.3357s0020 SapurV1A.0005s0970 SapurV1A.1909s0020 SapurV1A.1988s0010
SapurV1A.1127s0040 SapurV1A.0177s0020 SapurV1A.1470s0070 SapurV1A.0177s0040 SapurV1A.0279s0340 SapurV1A.0016s0510 SapurV1A.0778s0050 SapurV1A.0825s0020 SapurV1A.0421s0110 SapurV1A.0587s0080 SapurV1A.0001s2450 SapurV1A.0048s0550 SapurV1A.0802s0220 SapurV1A.0025s0720 SapurV1A.0738s0090 SapurV1A.0396s0160 SapurV1A.0270s0210 SapurV1A.0011s0180 SapurV1A.1152s0080 SapurV1A.0559s0160 SapurV1A.0047s0750 SapurV1A.0451s0240 SapurV1A.0022s0110 SapurV1A.0386s0090 SapurV1A.0164s0320
SapurV1A.0517s0130 SapurV1A.2907s0020 SapurV1A.0306s0120 SapurV1A.0798s0040 SapurV1A.0117s0070 SapurV1A.0237s0220 SapurV1A.1379s0020 SapurV1A.0270s0280 SapurV1A.1264s0100 SapurV1A.0024s0240 SapurV1A.0089s0170 SapurV1A.0639s0050 SapurV1A.0391s0140 SapurV1A.0816s0110 SapurV1A.0586s0080 SapurV1A.1042s0050 SapurV1A.0184s0400 SapurV1A.0063s0660 SapurV1A.0010s1080 SapurV1A.0664s0040 SapurV1A.0208s0070 SapurV1A.1092s0110 SapurV1A.1483s0080 SapurV1A.0065s0160 SapurV1A.1668s0010
SapurV1A.0899s0090 SapurV1A.0348s0360 SapurV1A.0441s0320 SapurV1A.1239s0070 SapurV1A.0203s0290 SapurV1A.0633s0040 SapurV1A.0411s0270 SapurV1A.6022s0010 SapurV1A.0661s0170 SapurV1A.7156s0010 SapurV1A.0415s0070 SapurV1A.0038s0250 SapurV1A.0855s0020 SapurV1A.0021s0050 SapurV1A.0480s0130 SapurV1A.0094s0450 SapurV1A.0122s0220 SapurV1A.0122s0370 SapurV1A.1055s0100 SapurV1A.1740s0010 SapurV1A.0111s0200 SapurV1A.0629s0030 SapurV1A.0785s0040 SapurV1A.0027s0150 SapurV1A.0052s0150
SapurV1A.0267s0120 SapurV1A.0038s0520 SapurV1A.1244s0070 SapurV1A.0302s0160 SapurV1A.1790s0030 SapurV1A.0322s0080 SapurV1A.0624s0060 SapurV1A.1938s0020 SapurV1A.0834s0150 SapurV1A.1521s0010 SapurV1A.1064s0080 SapurV1A.0655s0130 SapurV1A.0120s0010 SapurV1A.0192s0030 SapurV1A.0773s0120 SapurV1A.0769s0010 SapurV1A.1304s0060 SapurV1A.1188s0020 SapurV1A.0816s0060 SapurV1A.0186s0490 SapurV1A.0068s0030 SapurV1A.1353s0050 SapurV1A.0314s0270 SapurV1A.0629s0040 SapurV1A.0139s0440
SapurV1A.0879s0040 SapurV1A.1151s0140 SapurV1A.1069s0110 SapurV1A.0585s0060 SapurV1A.0391s0100 SapurV1A.4930s0010 SapurV1A.0271s0050 SapurV1A.0048s0070 SapurV1A.0543s0040 SapurV1A.0038s0310 SapurV1A.0088s0050 SapurV1A.1404s0040 SapurV1A.0038s0230 SapurV1A.0215s0320 SapurV1A.0206s0370 SapurV1A.0583s0060 SapurV1A.1532s0030 SapurV1A.3095s0020 SapurV1A.2116s0040 SapurV1A.0737s0070 SapurV1A.0014s0030 SapurV1A.0154s0040 SapurV1A.3608s0010 SapurV1A.0360s0230 SapurV1A.1313s0090
SapurV1A.0753s0070 SapurV1A.0079s0390 SapurV1A.0372s0080 SapurV1A.0684s0080 SapurV1A.0616s0050 SapurV1A.4868s0010 SapurV1A.1100s0070 SapurV1A.1801s0030 SapurV1A.0076s0350 SapurV1A.1066s0050 SapurV1A.0439s0110 SapurV1A.0465s0110 SapurV1A.1150s0120 SapurV1A.0047s0370 SapurV1A.0248s0290 SapurV1A.0554s0170 SapurV1A.0206s0300 SapurV1A.0094s0160 SapurV1A.0442s0170 SapurV1A.0416s0040 SapurV1A.0259s0090 SapurV1A.1373s0010 SapurV1A.0219s0320 SapurV1A.0053s0870 SapurV1A.1729s0080
SapurV1A.0162s0030 SapurV1A.3092s0030 SapurV1A.0216s0270 SapurV1A.0194s0110 SapurV1A.0592s0050 SapurV1A.2808s0020 SapurV1A.0228s0320 SapurV1A.0387s0160 SapurV1A.0011s0030 SapurV1A.0185s0090 SapurV1A.1621s0020 SapurV1A.0668s0080 SapurV1A.0058s0530 SapurV1A.0810s0090 SapurV1A.0001s0600 SapurV1A.0079s0240 SapurV1A.0043s0590 SapurV1A.7042s0010 SapurV1A.0040s0570 SapurV1A.1914s0040 SapurV1A.2255s0010 SapurV1A.0125s0060 SapurV1A.0471s0010 SapurV1A.0197s0330 SapurV1A.1987s0010
SapurV1A.0407s0270 SapurV1A.0013s0880 SapurV1A.0331s0180 SapurV1A.0122s0170 SapurV1A.5367s0010 SapurV1A.0757s0020 SapurV1A.0154s0150 SapurV1A.0049s0070 SapurV1A.0231s0380 SapurV1A.0002s1190 SapurV1A.0444s0050 SapurV1A.0499s0090 SapurV1A.0717s0160 SapurV1A.0372s0160 SapurV1A.0059s0130 SapurV1A.1197s0110 SapurV1A.0227s0080 SapurV1A.0801s0040 SapurV1A.0115s0080 SapurV1A.0077s0020 SapurV1A.0512s0060 SapurV1A.0013s0030 SapurV1A.1688s0010 SapurV1A.0364s0150 SapurV1A.0747s0100
SapurV1A.0167s0110 SapurV1A.0010s1010 SapurV1A.0913s0020 SapurV1A.0447s0090 SapurV1A.0803s0160 SapurV1A.0283s0120 SapurV1A.0070s0730 SapurV1A.0506s0110
